One subsystem of Path2Models BMID000000141967, a genome-scale metabolic model of Aedes aegypti: 15 reactions and 29 genes.
The model assigns no subsystems; reactions are grouped by the KEGG pathway of their KEGG reaction, so a group may be only a fragment of its pathway. Arrows are two-way because the pipeline did not curate directions.

1. Butanoyl-CoA:oxygen 2-oxidoreductase, EC 1.3.3.6, 1.3.8.1, 1.3.8.7, 1.3.99.-, 1.3.99.2, 1.3.99.3
   H(+) + crotonoyl-CoA(4-) + FADH2 <-> H(+) + butanoyl-CoA + FAD  (intracellular)
   Genes: AaeL_AAEL007555 or LOC5564158 [AaeL_AAEL004137] or AaeL_AAEL005732 or AaeL_AAEL014452 or AaeL_AAEL000370 or AaeL_AAEL008574 or AaeL_AAEL008841
   KEGG R01175

2. Butanoyl-CoA:(acceptor) 2,3-oxidoreductase, EC 1.3.1.44, 1.3.8.1, 1.3.99.2
   H(+) + NADH(2-) + crotonoyl-CoA(4-) <-> butanoyl-CoA + NAD(+)  (intracellular)
   Genes: LOC5564158 [AaeL_AAEL004137] or AaeL_AAEL005732 or AaeL_AAEL000370 or AaeL_AAEL007555 or AaeL_AAEL008574 or AaeL_AAEL008841 or AaeL_AAEL014452
   KEGG R01171

3. (S)-3-Hydroxybutanoyl-CoA:NAD+ oxidoreductase, EC 1.1.1.157, 1.1.1.211, 1.1.1.35
   H(+) + NADH(2-) + acetoacetyl-CoA(4-) <-> (S)-3-hydroxybutanoyl-CoA(4-) + NAD(+)  (intracellular)
   Genes: AaeL_AAEL002841
   KEGG R01975

4. (S)-3-Hydroxybutanoyl-CoA hydro-lyase, EC 4.2.1.-, 4.2.1.116, 4.2.1.17, 4.2.1.55
   H2O + crotonoyl-CoA(4-) <-> (S)-3-hydroxybutanoyl-CoA(4-)  (intracellular)
   Genes: AaeL_AAEL003993 or AaeL_AAEL010146 or AaeL_AAEL015524
   KEGG R03026

5. (S)-3-Hydroxybutanoyl-CoA:NADP+ oxidoreductase, EC 1.1.1.157, 1.1.1.35
   H(+) + acetoacetyl-CoA(4-) + NADPH <-> (S)-3-hydroxybutanoyl-CoA(4-) + NADP(+)  (intracellular)
   Genes: AaeL_AAEL002841
   KEGG R01976

6. succinyl-CoA:acetoacetate CoA-transferase, EC 2.8.3.5
   acetoacetate + succinyl-CoA(5-) <-> acetoacetyl-CoA(4-) + succinate(2-)  (intracellular)
   Genes: AaeL_AAEL011137
   KEGG R00410

7. Acetyl-CoA:acetyl-CoA C-acetyltransferase, EC 2.3.1.16, 2.3.1.9
   CoA + acetoacetyl-CoA(4-) <-> 2 acetyl-CoA(4-)  (intracellular)
   Genes: AaeL_AAEL006634 or AaeL_AAEL006912
   KEGG R00238

8. acetyl-CoA:acetoacetyl-CoA C-acetyltransferase (thioester-hydrolysing, carboxymethyl-forming), EC 2.3.3.10, 4.1.3.5
   H(+) + CoA + (3S)-3-hydroxy-3-methylglutaryl-CoA(5-) <-> acetoacetyl-CoA(4-) + H2O + acetyl-CoA(4-)  (intracellular)
   Genes: AaeL_AAEL005201
   KEGG R01978

9. (S)-3-hydroxy-3-methylglutaryl-CoA acetoacetate-lyase (acetyl-CoA-forming), EC 4.1.3.4
   acetoacetate + acetyl-CoA(4-) <-> (3S)-3-hydroxy-3-methylglutaryl-CoA(5-)  (intracellular)
   Genes: AaeL_AAEL002065
   KEGG R01360

10. Acetyl-CoA:formate C-acetyltransferase, EC 1.97.1.4, 2.3.1.54
   CoA + pyruvate <-> acetyl-CoA(4-) + formate  (intracellular)
   Genes: AaeL_AAEL004294 or AaeL_AAEL004338 or AaeL_AAEL005308 or AaeL_AAEL006928 or AaeL_AAEL013613
   KEGG R00212

11. pyruvate:ferredoxin 2-oxidoreductase (CoA-acetylating), EC 1.2.7.-, 1.2.7.1
   H(+) + CO(2) + reduced ferredoxin + acetyl-CoA(4-) <-> CoA + oxidized ferredoxin + pyruvate  (intracellular)
   Genes: AaeL_AAEL004294 or AaeL_AAEL004338 or AaeL_AAEL005308 or AaeL_AAEL006928 or AaeL_AAEL013613
   KEGG R01196

12. 4-aminobutyrate transaminase (pyruvate dependent), EC 2.6.1.-, 2.6.1.96
   4-oxobutanoate + L-alanine zwitterion <-> 4-aminobutanoate + pyruvate  (intracellular)
   Genes: AaeL_AAEL012609
   KEGG R10178

13. 4-aminobutanoate:2-oxoglutarate aminotransferase, EC 2.6.1.19
   4-oxobutanoate + L-glutamate <-> 4-aminobutanoate + 2-oxoglutarate  (intracellular)
   Genes: AaeL_AAEL012609
   KEGG R01648

14. L-glutamate 1-carboxy-lyase (4-aminobutanoate-forming), EC 4.1.1.15, 4.1.1.19
   H(+) + L-glutamate <-> CO(2) + 4-aminobutanoate  (intracellular)
   Genes: AaeL_AAEL007542 or AaeL_AAEL011981
   KEGG R00261

15. Succinate:ubiquinone oxidoreductase, EC 1.3.5.1
   succinate(2-) + Ubiquinone <-> Ubiquinol + fumarate(2-)  (intracellular)
   Genes: AaeL_AAEL008871 or AaeL_AAEL010330 or AaeL_AAEL010519 or AaeL_AAEL010608 or AaeL_AAEL014505
   KEGG R02164

Subsystem: Butanoate metabolism